Organism: Solanum tuberosum
Source: MapMan bin assignment (PLAZA 5.0)

Genes assigned to this bin (2):
- LOC102589477 (peptidyl-prolyl cis-trans isomerase CYP40-like)
- LOC102601132 (peptidyl-prolyl cis-trans isomerase CYP40)

MapMan bin: RNA processing > mRNA silencing > miRNA pathway > AGO1-regulatory protein (SQN)
Identifier: 16.9.2.8
Parent bin: RNA processing > mRNA silencing > miRNA pathway
